GDP-L-fucose biosynthesis via de novo pathway in Alkalidesulfovibrio alkalitolerans DSM 16529

Class: Nucleotide-sugar biosynthesis. Proteins placed by automatic annotation (unreviewed entries).

Sub-pathway: GDP-L-fucose from GDP-alpha-D-mannose
Step 2 of 2: GDP-L-fucose synthase (EC 1.1.1.271). Genes: fcl (dsat_1717, S7UQ63)
  GDP-beta-L-fucose + NADP(+) = GDP-4-dehydro-alpha-D-rhamnose + NADPH + H(+) [RHEA:18885]
